Organism: Parambassis ranga. Proteins placed by automatic annotation (unreviewed entries).

Sub-pathway: CTP from UDP
Step 2 of 2: CTP synthase (glutamine hydrolyzing) (EC 6.3.4.2). Genes: ctps1a (A0A6P7HJS9), LOC114448275 (A0A6P7JVJ0)
  UTP + L-glutamine + ATP + H2O = CTP + L-glutamate + ADP + phosphate + 2 H(+) [RHEA:26426]

Pathway: CTP biosynthesis via de novo pathway (pyrimidine metabolism) in Parambassis ranga.
